Novobiocin biosynthesis - Lysinibacillus pakistanensis
KEGG pathway lpak00401
Organism: Lysinibacillus pakistanensis (Prokaryotes > Bacteria > Bacilli > Lysinibacillus)
Projected from a reference pathway through KEGG orthologs, so not all of it need apply to this organism.
Class: Metabolism > Biosynthesis of other secondary metabolites

[Reactions]
- L-Tyrosine <=> 3-(4-Hydroxyphenyl)pyruvate. L-Tyrosine + 2-Oxoglutarate <=> 3-(4-Hydroxyphenyl)pyruvate + L-Glutamate (R00734, EC 2.6.1.1, 2.6.1.9). Catalysed by aspartate aminotransferase: GDS87_07915; histidinol-phosphate aminotransferase: GDS87_07530.
- Prephenate => 3-(4-Hydroxyphenyl)pyruvate. Prephenate + NAD+ <=> 3-(4-Hydroxyphenyl)pyruvate + CO2 + NADH + H+ (R01728, EC 1.3.1.12). Catalysed by prephenate dehydrogenase: GDS87_07535.
